MapMan bin: Phytohormone action > ethylene > perception and signal transduction > receptor regulatory factor (TRP1)
Species: Setaria viridis
Database: MapMan bin assignment (PLAZA 5.0)
Identifier: 11.5.2.3
Parent bin: Phytohormone action > ethylene > perception and signal transduction

Genes assigned to this bin (2):
- LOC117836102 (uncharacterized LOC117836102)
- LOC117836096 (uncharacterized LOC117836096)
